2-deoxy-D-ribose 1-phosphate degradation in Thermococcus barophilus MP

Class: Carbohydrate degradation. Proteins placed by automatic annotation (unreviewed entries).

Sub-pathway: D-glyceraldehyde 3-phosphate and acetaldehyde from 2-deoxy-alpha-D-ribose 1-phosphate
Step 2 of 2: deoxyribose-phosphate aldolase (EC 4.1.2.4). Genes: deoC (TERMP_01541, F0LIR4)
  2-deoxy-D-ribose 5-phosphate = D-glyceraldehyde 3-phosphate + acetaldehyde [RHEA:12821]
